Organism: Amborella trichopoda
Source: MapMan bin assignment (PLAZA 5.0)

Genes assigned to this bin (2):
- ATR0044G021
- ATR0602G051

MapMan bin: Lipid metabolism > fatty acid biosynthesis > plastidial fatty acid synthase (ptFAS) system > ketoacyl-ACP synthase (ptKAS) activities > ketoacyl-ACP synthase I
Identifier: 5.1.4.2.1
Parent bin: Lipid metabolism > fatty acid biosynthesis > plastidial fatty acid synthase (ptFAS) system > ketoacyl-ACP synthase (ptKAS) activities
